Pathway: Porphyrin metabolism - Methylorubrum extorquens DM4
KEGG pathway mdi00860
Organism: Methylorubrum extorquens DM4 (Prokaryotes > Bacteria > Alphaproteobacteria > Methylorubrum)
Derived from the reference map by orthology, which does not show that the pathway is active here.
Class: Metabolism > Metabolism of cofactors and vitamins

Porphyrins are a group of chemical compounds with the backbone ring structure consisting of four linked pyrrole units. Metal complexes of porphyrins, as well as those of corrinoids with the one-carbon shorter ring structure, play important biological roles. They include iron-containing heme, magnesium-containing chlorophyll, nickel-containing coenzyme F430 and cobalt-containing cobamide (such as vitamin B12 coenzyme) as shown in this map.

[Cobalamin biosynthesis, aerobic, uroporphyrinogen III => precorrin 2 => cobyrinate a,c-diamide (module M00925, partly present)]
1) Uroporphyrinogen III => Precorrin 2. 2 S-Adenosyl-L-methionine + Uroporphyrinogen III <=> 2 S-Adenosyl-L-homocysteine + Precorrin 2 (R03194, EC 2.1.1.107). Catalysed by uroporphyrin-III C-methyltransferase / precorrin-2 dehydrogenase / sirohydrochlorin ferrochelatase: cysG (METDI4011).
2) Precorrin 2 => Precorrin 3A. S-Adenosyl-L-methionine + Precorrin 2 <=> S-Adenosyl-L-homocysteine + Precorrin 3A + H+ (R03948, EC 2.1.1.130). Catalysed by precorrin-2/cobalt-factor-2 C20-methyltransferase: cobI (METDI2097).
3) Precorrin 3A => Precorrin 3B. Precorrin 3A + Oxygen + NADH + H+ <=> Precorrin 3B + NAD+ + H2O (R05217, EC 1.14.13.83). Catalysed by precorrin-3B synthase: cobG (METDI2099).
4) Precorrin 3B => Precorrin 4. S-Adenosyl-L-methionine + Precorrin 3B <=> S-Adenosyl-L-homocysteine + Precorrin 4 (R05180, EC 2.1.1.131). Catalysed by precorrin-3B C17-methyltransferase / cobalt-factor III methyltransferase: cobJ (METDI2096).
5) Precorrin 4 => Precorrin 5. S-Adenosyl-L-methionine + Precorrin 4 <=> S-Adenosyl-L-homocysteine + Precorrin 5 (R05181, EC 2.1.1.133). Catalysed by precorrin-4/cobalt-precorrin-4 C11-methyltransferase: cobM (METDI1518).
6) Precorrin 5 => Precorrin 6X. Precorrin 6X + Acetate + S-Adenosyl-L-homocysteine <=> Precorrin 5 + S-Adenosyl-L-methionine + H2O (R05219, EC 2.1.1.152). Catalysed by precorrin-6A synthase: cobF (METDI4188).
7) Precorrin 6X => Precorrin 6Y. Precorrin 6Y + NADP+ <=> Precorrin 6X + NADPH + H+ (R05150, EC 1.3.1.54). Catalysed by precorrin-6A/cobalt-precorrin-6A reductase: cobK (METDI5775).
8) Precorrin 6Y => Precorrin 8X. 2 S-Adenosyl-L-methionine + Precorrin 6Y <=> 2 S-Adenosyl-L-homocysteine + Precorrin 8X + CO2 (R05149, EC 2.1.1.132). Catalysed by precorrin-6B C5,15-methyltransferase / cobalt-precorrin-6B C5,C15-methyltransferase: cobL (METDI1513).
9) Precorrin 8X <=> Hydrogenobyrinate (R05177, EC 5.4.99.61). Catalysed by precorrin-8X/cobalt-precorrin-8 methylmutase: cobH (METDI2098).
10) Hydrogenobyrinate => Hydrogenobyrinate a,c diamide. Hydrogenobyrinate + 2 L-Glutamine + 2 ATP + 2 H2O <=> Hydrogenobyrinate a,c diamide + 2 Orthophosphate + 2 L-Glutamate + 2 ADP (R05224, EC 6.3.5.9). Catalysed by cobyrinic acid a,c-diamide synthase: cobB (METDI1519).
11) Hydrogenobyrinate a,c diamide => Cob(II)yrinate a,c diamide. Hydrogenobyrinate a,c diamide + Cobalt ion + ATP + H2O <=> Cob(II)yrinate a,c diamide + Orthophosphate + ADP + H+ (R05227, EC 6.6.1.2). Catalysed by cobaltochelatase CobN: METDI2100; cobaltochelatase CobS: cobS (METDI4018); cobaltochelatase CobT: cobT (METDI4017).

[Cobalamin biosynthesis, anaerobic, uroporphyrinogen III => sirohydrochlorin => cobyrinate a,c-diamide (module M00924, partly present)]
1) Uroporphyrinogen III => Precorrin 2. Reaction R03194 (cysG), as in step 1 of module M00925.
2) Precorrin 2 => Sirohydrochlorin. Precorrin 2 + NAD+ <=> Sirohydrochlorin + NADH + H+ (R03947, EC 1.3.1.76). Catalysed by uroporphyrin-III C-methyltransferase / precorrin-2 dehydrogenase / sirohydrochlorin ferrochelatase: cysG.
3) Sirohydrochlorin => Cobalt-sirohydrochlorin. Reaction R05807. No gene is listed for this step.
4) Cobalt-sirohydrochlorin => Cobalt-factor III. Cobalt-sirohydrochlorin + S-Adenosyl-L-methionine <=> Cobalt-factor III + S-Adenosyl-L-homocysteine (R05808, EC 2.1.1.151). Catalysed by precorrin-2/cobalt-factor-2 C20-methyltransferase: cobI.
5) Cobalt-factor III => Cobalt-precorrin 4. S-Adenosyl-L-methionine + Cobalt-factor III + Reduced acceptor <=> S-Adenosyl-L-homocysteine + Cobalt-precorrin 4 + Acceptor (R11580, EC 2.1.1.272). Catalysed by precorrin-3B C17-methyltransferase / cobalt-factor III methyltransferase: cobJ.
6) Cobalt-precorrin 4 => Cobalt-precorrin 5A. Cobalt-precorrin 4 + S-Adenosyl-L-methionine <=> Cobalt-precorrin 5A + S-Adenosyl-L-homocysteine (R05810, EC 2.1.1.271). Catalysed by precorrin-4/cobalt-precorrin-4 C11-methyltransferase: cobM.
7) Cobalt-precorrin 5A => Cobalt-precorrin 5B. Cobalt-precorrin 5A + H2O <=> Cobalt-precorrin 5B + Acetaldehyde (R07772, EC 3.7.1.12). Catalysed by cobalt-precorrin 5A hydrolase: METDI1514.
8) Cobalt-precorrin 5B => Cobalt-precorrin 6. Reaction R07773. No gene is listed for this step.
9) Cobalt-precorrin 6 => Cobalt-dihydro-precorrin 6. Cobalt-precorrin 6 + NADH + H+ <=> Cobalt-dihydro-precorrin 6 + NAD+ (R05812, EC 1.3.1.106). Catalysed by precorrin-6A/cobalt-precorrin-6A reductase: cobK.
10) Cobalt-dihydro-precorrin 6 => Cobalt-precorrin 7. Cobalt-dihydro-precorrin 6 + S-Adenosyl-L-methionine <=> Cobalt-precorrin 7 + S-Adenosyl-L-homocysteine + CO2 (R07774, EC 2.1.1.196). Catalysed by precorrin-6B C5,15-methyltransferase / cobalt-precorrin-6B C5,C15-methyltransferase: cobL.
11) Cobalt-precorrin 7 => Cobalt-precorrin 8. Cobalt-precorrin 7 + S-Adenosyl-L-methionine <=> Cobalt-precorrin 8 + S-Adenosyl-L-homocysteine (R07775, EC 2.1.1.289). Catalysed by precorrin-6B C5,15-methyltransferase / cobalt-precorrin-6B C5,C15-methyltransferase: cobL.
12) Cobalt-precorrin 8 <=> Cobyrinate (R05814, EC 5.4.99.60). Catalysed by precorrin-8X/cobalt-precorrin-8 methylmutase: cobH.
13) Cobyrinate => Cob(II)yrinate a,c diamide. Cobyrinate + 2 L-Glutamine + 2 ATP + 2 H2O <=> Cob(II)yrinate a,c diamide + 2 L-Glutamate + 2 ADP + 2 Orthophosphate (R05815, EC 6.3.5.11). Catalysed by cobyrinic acid a,c-diamide synthase: cobB.

[Cobalamin biosynthesis, cobyrinate a,c-diamide => cobalamin (module M00122, partly present)]
1) Cob(II)yrinate a,c diamide => Adenosyl cobyrinate a,c diamide. 2 ATP + 2 Cob(II)yrinate a,c diamide + [Reduced NADPH---hemoprotein reductase] <=> 2 Triphosphate + 2 Adenosyl cobyrinate a,c diamide + [Oxidized NADPH---hemoprotein reductase] (R12184, EC 2.5.1.17). Catalysed by cob(I)alamin adenosyltransferase: meaD (METDI2206); cob(I)alamin adenosyltransferase: cobA (METDI2109).
2) Adenosyl cobyrinate a,c diamide => Adenosyl cobyrinate hexaamide. Adenosyl cobyrinate a,c diamide + 4 L-Glutamine + 4 ATP + 4 H2O <=> Adenosyl cobyrinate hexaamide + 4 L-Glutamate + 4 Orthophosphate + 4 ADP (R05225, EC 6.3.5.10). Catalysed by adenosylcobyric acid synthase: cobQ1 (METDI5776).
3) Adenosyl cobyrinate hexaamide => Adenosyl cobinamide. ATP + Adenosyl cobyrinate hexaamide + (R)-1-Aminopropan-2-ol <=> ADP + Orthophosphate + Adenosyl cobinamide (R07302, EC 6.3.1.10). Catalysed by cobalamin biosynthesis protein CobC: cobC (METDI5778); adenosylcobinamide-phosphate synthase: cobD (METDI5777).
4) Adenosyl cobinamide => Adenosyl cobinamide phosphate. Adenosyl cobinamide + ATP <=> Adenosyl cobinamide phosphate + ADP (R05221, EC 2.7.1.156). Catalysed by adenosylcobinamide kinase / adenosylcobinamide-phosphate guanylyltransferase: cobP (METDI2108). Alternatively: Adenosyl cobinamide + GTP <=> Adenosyl cobinamide phosphate + GDP (R06558, EC 2.7.1.156). Catalysed by adenosylcobinamide kinase / adenosylcobinamide-phosphate guanylyltransferase: cobP.
Alternative to steps 3-4: Adenosyl cobyrinate hexaamide => Adenosyl cobinamide phosphate. Adenosyl cobyrinate hexaamide + D-1-Aminopropan-2-ol O-phosphate + ATP <=> Adenosyl cobinamide phosphate + ADP + Orthophosphate (R06529, EC 6.3.1.10). Catalysed by cobalamin biosynthesis protein CobC: cobC; adenosylcobinamide-phosphate synthase: cobD.
5) Adenosyl cobinamide phosphate => Adenosine-GDP-cobinamide. Adenosyl cobinamide phosphate + GTP <=> Adenosine-GDP-cobinamide + Diphosphate (R05222, EC 2.7.7.62). Catalysed by adenosylcobinamide kinase / adenosylcobinamide-phosphate guanylyltransferase: cobP.
6) New starting compound: Dimethylbenzimidazole => N1-(5-Phospho-alpha-D-ribosyl)-5,6-dimethylbenzimidazole. Nicotinate D-ribonucleotide + Dimethylbenzimidazole <=> Nicotinate + N1-(5-Phospho-alpha-D-ribosyl)-5,6-dimethylbenzimidazole + H+ (R04148, EC 2.4.2.21). Catalysed by nicotinate-nucleotide--dimethylbenzimidazole phosphoribosyltransferase: cobT (METDI1054).
7) N1-(5-Phospho-alpha-D-ribosyl)-5,6-dimethylbenzimidazole => alpha-Ribazole. Reaction R04594. No gene is listed for this step.
8) Adenosine-GDP-cobinamide + alpha-Ribazole => Cobamide coenzyme. Cobamide coenzyme + GMP <=> Adenosine-GDP-cobinamide + alpha-Ribazole (R05223, EC 2.7.8.26). Catalysed by adenosylcobinamide-GDP ribazoletransferase: cobS (METDI1053).

[Heme biosynthesis, plants and bacteria, glutamate => heme (module M00121, partly present)]
1) L-Glutamate => L-Glutamyl-tRNA(Glu). tRNA(Glu) + L-Glutamate + ATP <=> L-Glutamyl-tRNA(Glu) + Diphosphate + AMP (R05578, EC 6.1.1.17). Catalysed by glutamyl-tRNA synthetase: gltX (METDI5734), gltX (METDI5807).
2) L-Glutamyl-tRNA(Glu) => (S)-4-Amino-5-oxopentanoate. Reaction R04109. No gene is listed for this step.
3) (S)-4-Amino-5-oxopentanoate => 5-Aminolevulinate. Reaction R02272. No gene is listed for this step.
4) 5-Aminolevulinate => Porphobilinogen. 2 5-Aminolevulinate <=> Porphobilinogen + 2 H2O (R00036, EC 4.2.1.24). Catalysed by porphobilinogen synthase: hemB (METDI5242).
5) Porphobilinogen => Hydroxymethylbilane. 4 Porphobilinogen + H2O <=> Hydroxymethylbilane + 4 Ammonia (R00084, EC 2.5.1.61). Catalysed by hydroxymethylbilane synthase: hemC (METDI5906).
6) Hydroxymethylbilane => Uroporphyrinogen III. Hydroxymethylbilane <=> Uroporphyrinogen III + H2O (R03165, EC 4.2.1.75). Catalysed by uroporphyrinogen-III synthase: METDI0835.
7) Uroporphyrinogen III => Coproporphyrinogen III. Uroporphyrinogen III <=> Coproporphyrinogen III + 4 CO2 (R03197, EC 4.1.1.37). Catalysed by uroporphyrinogen decarboxylase: hemE (METDI2155).
8) Coproporphyrinogen III => Protoporphyrinogen IX. Coproporphyrinogen III + Oxygen <=> Protoporphyrinogen IX + 2 CO2 + 2 H2O (R03220, EC 1.3.3.3). Catalysed by coproporphyrinogen III oxidase: hemF (METDI0653).
9) Protoporphyrinogen IX => Protoporphyrin. Protoporphyrinogen IX + 3 Acceptor <=> Protoporphyrin + 3 Reduced acceptor (R12605, EC 1.3.99.-). Catalysed by protoporphyrinogen IX oxidase: conserved hypothetical protein (METDI2157).
10) Protoporphyrin => Heme. Protoporphyrin + Fe2+ <=> Heme + 2 H+ (R00310, EC 4.98.1.1). Catalysed by protoporphyrin/coproporphyrin ferrochelatase: hemH (METDI2134).

[Further reactions]
Coproporphyrin III => Fe-coproporphyrin III. Fe-coproporphyrin III + 2 H+ <=> Coproporphyrin III + Fe2+ (R11329, EC 4.99.1.9). Catalysed by protoporphyrin/coproporphyrin ferrochelatase: hemH.
Glycine => 5-Aminolevulinate. Succinyl-CoA + Glycine <=> 5-Aminolevulinate + CoA + CO2 (R00830, EC 2.3.1.37). Catalysed by 5-aminolevulinate synthase: hemA (METDI2755), hemA (METDI5861).
Sirohydrochlorin => Siroheme. Siroheme + 2 H+ <=> Fe2+ + Sirohydrochlorin (R02864, EC 4.99.1.4). Catalysed by uroporphyrin-III C-methyltransferase / precorrin-2 dehydrogenase / sirohydrochlorin ferrochelatase: cysG.
Cob(I)yrinate a,c diamide => Adenosyl cobyrinate a,c diamide. Cob(I)yrinate a,c diamide + ATP <=> Adenosyl cobyrinate a,c diamide + Triphosphate (R05220, EC 2.5.1.17). Catalysed by cob(I)alamin adenosyltransferase: meaD; cob(I)alamin adenosyltransferase: cobA.
Uroporphyrinogen I => Coproporphyrinogen I. Uroporphyrinogen I <=> Coproporphyrinogen I + 4 CO2 (R04972, EC 4.1.1.37). Catalysed by uroporphyrinogen decarboxylase: hemE.
Protoporphyrin => Magnesium protoporphyrin. ATP + Protoporphyrin + Magnesium cation + H2O <=> ADP + Orthophosphate + Magnesium protoporphyrin + 2 H+ (R03877, EC 6.6.1.1). Catalysed by magnesium chelatase subunit H: bchH (METDI5871); magnesium chelatase subunit D: bchD (METDI3781); magnesium chelatase subunit I: bchI (METDI3233).
Magnesium protoporphyrin => Magnesium protoporphyrin monomethyl ester. S-Adenosyl-L-methionine + Magnesium protoporphyrin <=> S-Adenosyl-L-homocysteine + Magnesium protoporphyrin monomethyl ester (R04237, EC 2.1.1.11). Catalysed by magnesium-protoporphyrin O-methyltransferase: bchM (METDI5869).
Magnesium protoporphyrin monomethyl ester => 13(1)-Hydroxy-magnesium-protoporphyrin IX 13-monomethyl ester. Magnesium protoporphyrin monomethyl ester + NADPH + H+ + Oxygen <=> 13(1)-Hydroxy-magnesium-protoporphyrin IX 13-monomethyl ester + NADP+ + H2O (R06265, EC 1.14.13.81). Catalysed by magnesium-protoporphyrin IX monomethyl ester (oxidative) cyclase: acsF (METDI5863).
13(1)-Hydroxy-magnesium-protoporphyrin IX 13-monomethyl ester => 13(1)-Oxo-magnesium-protoporphyrin IX 13-monomethyl ester. 13(1)-Hydroxy-magnesium-protoporphyrin IX 13-monomethyl ester + NADPH + H+ + Oxygen <=> 13(1)-Oxo-magnesium-protoporphyrin IX 13-monomethyl ester + NADP+ + 2 H2O (R06266, EC 1.14.13.81). Catalysed by magnesium-protoporphyrin IX monomethyl ester (oxidative) cyclase: acsF.
13(1)-Oxo-magnesium-protoporphyrin IX 13-monomethyl ester => Divinylprotochlorophyllide. 13(1)-Oxo-magnesium-protoporphyrin IX 13-monomethyl ester + NADPH + H+ + Oxygen <=> Divinylprotochlorophyllide + NADP+ + 2 H2O (R06267, EC 1.14.13.81). Catalysed by magnesium-protoporphyrin IX monomethyl ester (oxidative) cyclase: acsF.
Chlorophyllide => Chlorophyll a. Chlorophyllide + Phytyl diphosphate <=> Chlorophyll a + Diphosphate (R06284, EC 2.5.1.62). Catalysed by chlorophyll/bacteriochlorophyll a synthase: bchG (METDI5877).
Chlorophyllide => 3-Vinylbacteriochlorophyllide a. Chlorophyllide + 2 Reduced ferredoxin + ATP + H2O + 2 H+ <=> 3-Vinylbacteriochlorophyllide a + 2 Oxidized ferredoxin + ADP + Orthophosphate (R09053, EC 1.3.7.15). Catalysed by 3,8-divinyl chlorophyllide a/chlorophyllide a reductase subunit X: bchX (METDI3496); 3,8-divinyl chlorophyllide a/chlorophyllide a reductase subunit Y: bchY (METDI3497); 3,8-divinyl chlorophyllide a/chlorophyllide a reductase subunit Z: bchZ (METDI3498).
3-Vinylbacteriochlorophyllide a => 3-Hydroxyethylbacteriochlorophyllide a. 3-Vinylbacteriochlorophyllide a + H2O <=> 3-Hydroxyethylbacteriochlorophyllide a (R09054, EC 4.2.1.165). Catalysed by 3-vinyl bacteriochlorophyllide hydratase: bchF (METDI5874).
3-Hydroxyethylbacteriochlorophyllide a => Bacteriochlorophyllide a. 3-Hydroxyethylbacteriochlorophyllide a + NAD+ <=> Bacteriochlorophyllide a + NADH + H+ (R09055, EC 1.1.1.396). Catalysed by bacteriochlorophyllide a dehydrogenase: bchC (METDI3495).
Bacteriochlorophyllide b => Geranylgeranyl bacteriochlorophyllide b. Bacteriochlorophyllide b + Geranylgeranyl diphosphate <=> Geranylgeranyl bacteriochlorophyllide b + Diphosphate (R11517, EC 2.5.1.133). Catalysed by chlorophyll/bacteriochlorophyll a synthase: bchG.
Geranylgeranyl bacteriochlorophyllide b => Bacteriochlorophyll b. Geranylgeranyl bacteriochlorophyllide b + 3 NADPH + 3 H+ <=> Bacteriochlorophyll b + 3 NADP+ (R11518, EC 1.3.1.111). Catalysed by geranylgeranyl diphosphate/geranylgeranyl-bacteriochlorophyllide a reductase: bchP (METDI5879).
Bacteriochlorophyllide a => Geranylgeranyl bacteriochlorophyllide a. Geranylgeranyl diphosphate + Bacteriochlorophyllide a <=> Geranylgeranyl bacteriochlorophyllide a + Diphosphate (R11514, EC 2.5.1.133). Catalysed by chlorophyll/bacteriochlorophyll a synthase: bchG.
Geranylgeranyl bacteriochlorophyllide a => Bacteriochlorophyll a. Bacteriochlorophyll a + 3 NADP+ <=> Geranylgeranyl bacteriochlorophyllide a + 3 NADPH + 3 H+ (R11226, EC 1.3.1.111). Catalysed by geranylgeranyl diphosphate/geranylgeranyl-bacteriochlorophyllide a reductase: bchP.
Chlorophyllide => 3-Hydroxyethylchlorophyllide a. Chlorophyllide + H2O <=> 3-Hydroxyethylchlorophyllide a (R09059, EC 4.2.1.165). Catalysed by 3-vinyl bacteriochlorophyllide hydratase: bchF.
3-Hydroxyethylchlorophyllide a => 3-Hydroxyethylbacteriochlorophyllide a. 3-Hydroxyethylchlorophyllide a + 2 Reduced ferredoxin + ATP + H2O + 2 H+ <=> 3-Hydroxyethylbacteriochlorophyllide a + 2 Oxidized ferredoxin + ADP + Orthophosphate (R09060, EC 1.3.7.15). Catalysed by 3,8-divinyl chlorophyllide a/chlorophyllide a reductase subunit X: bchX; 3,8-divinyl chlorophyllide a/chlorophyllide a reductase subunit Y: bchY; 3,8-divinyl chlorophyllide a/chlorophyllide a reductase subunit Z: bchZ.
Chlorophyllide b => Chlorophyll b. Chlorophyllide b + Phytyl diphosphate <=> Chlorophyll b + Diphosphate (R09067, EC 2.5.1.62). Catalysed by chlorophyll/bacteriochlorophyll a synthase: bchG.
Protochlorophyllide => Chlorophyllide. Chlorophyllide + Oxidized ferredoxin + 2 ADP + 2 Orthophosphate <=> Protochlorophyllide + Reduced ferredoxin + 2 ATP + 2 H2O (R06282, EC 1.3.7.7). Catalysed by light-independent protochlorophyllide reductase subunit L: bchL (METDI5870); light-independent protochlorophyllide reductase subunit N: bchN (METDI5873); light-independent protochlorophyllide reductase subunit B: bchB (METDI5872).
13(1)-Oxo-magnesium-protoporphyrin IX 13-monomethyl ester => Divinylprotochlorophyllide. 13(1)-Oxo-magnesium-protoporphyrin IX 13-monomethyl ester + S-Adenosyl-L-methionine <=> Divinylprotochlorophyllide + 5'-Deoxyadenosine + L-Methionine (R06270, EC 1.21.98.3). Catalysed by anaerobic magnesium-protoporphyrin IX monomethyl ester cyclase: bchE (METDI5058).
13(1)-Hydroxy-magnesium-protoporphyrin IX 13-monomethyl ester => 13(1)-Oxo-magnesium-protoporphyrin IX 13-monomethyl ester. 13(1)-Hydroxy-magnesium-protoporphyrin IX 13-monomethyl ester + S-Adenosyl-L-methionine <=> 13(1)-Oxo-magnesium-protoporphyrin IX 13-monomethyl ester + 5'-Deoxyadenosine + L-Methionine (R06269, EC 1.21.98.3). Catalysed by anaerobic magnesium-protoporphyrin IX monomethyl ester cyclase: bchE.
Magnesium protoporphyrin monomethyl ester => 13(1)-Hydroxy-magnesium-protoporphyrin IX 13-monomethyl ester. Magnesium protoporphyrin monomethyl ester + S-Adenosyl-L-methionine + H2O <=> 13(1)-Hydroxy-magnesium-protoporphyrin IX 13-monomethyl ester + 5'-Deoxyadenosine + L-Methionine (R06268, EC 1.21.98.3). Catalysed by anaerobic magnesium-protoporphyrin IX monomethyl ester cyclase: bchE.
Fe2+ => Fe3+. Oxygen + 4 Fe2+ + 4 H+ <=> 4 Fe3+ + 2 H2O (R00078, EC 1.16.3.1). Catalysed by bacterioferritin: bfr (METDI2440).
Heme => Heme O. Heme + H2O + trans,trans-Farnesyl diphosphate <=> Heme O + Diphosphate (R07411, EC 2.5.1.141). Catalysed by heme o synthase: coxE (METDI4052).
Heme O => Heme A. Heme O + H2O + 2 Acceptor <=> Heme A + 2 Reduced acceptor (R07412, EC 1.17.99.9). Catalysed by heme a synthase: METDI2273.
Heme => Biliverdin-IX-delta + Fe2+. Heme + 3 Reduced acceptor + 3 Oxygen <=> Biliverdin-IX-delta + CO + Fe2+ + 3 Acceptor + 3 H2O (R11816, EC 1.14.99.58). Catalysed by heme oxygenase (biliverdin-IX-beta and delta-forming): conserved hypothetical protein (METDI1826).
Heme => Biliverdin-IX-beta + Fe2+. Heme + 3 Reduced acceptor + 3 Oxygen <=> Biliverdin-IX-beta + CO + Fe2+ + 3 Acceptor + 3 H2O (R11817, EC 1.14.99.58). Catalysed by heme oxygenase (biliverdin-IX-beta and delta-forming): conserved hypothetical protein.
Cob(I)alamin => Cobamide coenzyme. ATP + Cob(I)alamin <=> Triphosphate + Cobamide coenzyme (R01492, EC 2.5.1.17). Catalysed by cob(I)alamin adenosyltransferase: meaD; cob(I)alamin adenosyltransferase: cobA.
Cobinamide => Adenosyl cobinamide. ATP + Cobinamide <=> Triphosphate + Adenosyl cobinamide (R07268, EC 2.5.1.17). Catalysed by cob(I)alamin adenosyltransferase: meaD; cob(I)alamin adenosyltransferase: cobA.

[Compounds on the reference map, across all species]
L-Glutamate; Heme; Glycine; L-Threonine; Cobamide coenzyme; 5-Aminolevulinate; Bilirubin; Biliverdin; Cytochrome c; Cob(II)alamin; Siroheme; Cob(I)alamin; Porphobilinogen; Aquacob(III)alamin; Hydroxymethylbilane; Uroporphyrinogen III; Protoporphyrinogen IX; Hemoglobin; Chlorophyllide; Protoporphyrin; Precorrin 2; Uroporphyrin III; 4,5-Dioxopentanoate; Cyanocobalamin; Protochlorophyllide; L-Glutamyl-tRNA(Glu); Transferrin[Fe(II)]2; Dimethylbenzimidazole; Transferrin[Fe(III)]2; (R)-1-Aminopropan-2-ol; Coproporphyrinogen III; Aminoimidazole ribotide; Magnesium protoporphyrin; (S)-4-Amino-5-oxopentanoate; D-1-Aminopropan-2-ol O-phosphate; Magnesium protoporphyrin monomethyl ester; N1-(5-Phospho-alpha-D-ribosyl)-5,6-dimethylbenzimidazole; Chlorophyll a; Chlorophyll b; Uroporphyrinogen I; Uroporphyrin I; Coproporphyrinogen I; Coproporphyrin I; Coproporphyrin III; Precorrin 3A; Cobyrinate; Cobinamide; alpha-Ribazole; Coenzyme F430; Sirohydrochlorin; Apoferritin; Apotransferrin; Oxyhemoglobin; Myoglobin; Cytochrome a; Catalase; Peroxidase; (3Z)-Phycocyanobilin; Bilirubin beta-diglucuronide; L-Urobilinogen; I-Urobilinogen; D-Urobilinogen; L-Urobilin; Urobilin; D-Urobilin; Pheophytin a; Bacteriopheophytin; (3Z)-Phycoerythrobilin; (3Z)-Phytochromobilin; Precorrin 6Y; Precorrin 6X; Hydrogenobyrinate; Precorrin 3B; Precorrin 4; Precorrin 8X; Precorrin 5; Hydrogenobyrinate a,c diamide; Cob(II)yrinate a,c diamide; Cob(I)yrinate a,c diamide; Adenosyl cobyrinate a,c diamide; Adenosyl cobyrinate hexaamide; Adenosyl cobinamide; Adenosyl cobinamide phosphate; Adenosine-GDP-cobinamide; Bacteriochlorophyll a; Bacteriochlorophyll b; Cobalt-sirohydrochlorin; Cobalt-precorrin 4; Cobalt-precorrin 6; Cobalt-dihydro-precorrin 6; Cobalt-precorrin 8; 15,16-Dihydrobiliverdin; 13(1)-Hydroxy-magnesium-protoporphyrin IX 13-monomethyl ester; 13(1)-Oxo-magnesium-protoporphyrin IX 13-monomethyl ester; Divinylprotochlorophyllide; Divinyl chlorophyllide a; Divinylchlorophyll a; Zn-Bacteriochlorophyll a; L-Threonine O-3-phosphate; Fe2+; Fe3+; Heme A; Heme O; Cobalt-precorrin 5A; Cobalt-precorrin 5B; Cobalt-precorrin 7; 7(1)-Hydroxychlorophyllide a; Chlorophyllide b; Cobalt-factor III; Pheophorbide a; Red chlorophyll catabolite; Pyropheophorbide a; Primary fluorescent chlorophyll catabolite; 7(1)-Hydroxychlorophyll a; 3-Vinylbacteriochlorophyllide a; 3-Hydroxyethylbacteriochlorophyllide a; 3-Hydroxyethylchlorophyllide a; Bacteriochlorophyllide a; Bacteriochlorophyllide b; 8-Ethyl-12-methyl-3-vinylbacteriochlorophyllide d; Bacteriochlorophyllide d; Bacteriochlorophyllide c; Bacteriochlorophyll d; Bacteriochlorophyll c; Ferritin; 5-Oxo-delta-bilirubin; Geranylgeranyl bacteriochlorophyllide a; Fe-coproporphyrin III; 8,12-Diethyl-3-vinylbacteriochlorophyllide d; 12-Ethyl-8-propyl-3-vinylbacteriochlorophyllide d; 12-Ethyl-8-isobutyl-3-vinylbacteriochlorophyllide d; 8-Ethyl-12-methylbacteriochlorophyllide d; 8,12-Diethylbacteriochlorophyllide d; 12-Ethyl-8-propylbacteriochlorophyllide d; 12-Ethyl-8-isobutylbacteriochlorophyllide d; Geranylgeranyl bacteriochlorophyllide b; Nickel-sirohydrochlorin; Nickel-sirohydrochlorin a,c-diamide; 15,17(3)-Seco-F430-17(3)-acid; Bacteriochlorophyllide e; Biliverdin-IX-delta; Biliverdin-IX-beta; 5-Hydroxybenzimidazole; 12,18-Didecarboxysiroheme; Dihydro-heme d1; Heme d1; 5-Methoxybenzimidazole; 5-Methoxy-6-methylbenzimidazole

[Related pathways]
Purine metabolism; Alanine, aspartate and glutamate metabolism; Glycine, serine and threonine metabolism; Riboflavin metabolism
